One subsystem of EMBL GEMs Bacillus hemicellulosilyticus JCM 9152, a genome-scale metabolic model of Bacillus hemicellulosilyticus JCM 9152: 17 reactions and 14 genes.
The model file names no subsystems; reactions are grouped by the subsystem or pathway that their identifiers have in BiGG, VMH, KEGG or MetaCyc, so a group may be only a fragment of its pathway.

1. Calcium / sodium antiporter (1:1)
   Calcium [cytosol] + Sodium [periplasm] ⇌ Sodium [cytosol] + Calcium [periplasm]
   Genes: WP_035343375.1

2. Cadmium (+2) transport in via permease (no H+)
   Cadmium [periplasm] → Cadmium [cytosol]

3. Chloride transport out via proton antiport (2:1) (periplasm)
   H+ [cytosol] + 2 Chloride [periplasm] → 2 Chloride [cytosol] + H+ [periplasm]

4. Cuprous Oxidase (Cu+1), EC 1.16.3
   4 Cu+ + 4 H+ + O2 → 4 Cu2+ + 2 H2O  (periplasm)
   Genes: WP_012961013.1 or WP_035347228.1

5. Copper transport in via permease (no H+)
   Cu2+ [periplasm] → Cu2+ [cytosol]

6. FMNH2-dependent monooxygenase (butanesulfonate), EC 1.14.14.5
   Butanesulfonate + Reduced FMN + O2 → Butanal + FMN + H+ + H2O + Sulfite  (cytosol)

7. Iron (II) transport via ABC system (periplasm)
   ATP [cytosol] + H2O [cytosol] + Fe2+ [periplasm] → ADP [cytosol] + Fe2+ [cytosol] + H+ [cytosol] + Phosphate [cytosol]
   Genes: WP_035342750.1 or WP_035343578.1

8. Enterochelin transport (secretion periplasm)
   Enterochelin [periplasm] + H+ [periplasm] → H+ [cytosol] + Enterochelin [extracellular space]

9. Ferroxidase, EC 1.16.3.1
   4 Fe2+ + 4 H+ + O2 → 4 Fe3+ + 2 H2O  (periplasm)
   Genes: WP_012961013.1 or WP_035347228.1

10. Iron (III) transport via ABC system (periplasm to cytoplasm), EC 3.6.3.30
   ATP [cytosol] + H2O [cytosol] + Fe3+ [periplasm] → ADP [cytosol] + Fe3+ [cytosol] + H+ [cytosol] + Phosphate [cytosol]
   Genes: WP_035342069.1 and WP_035344284.1 and WP_035344423.1

11. Magnesium (Mg+2) ABC transporter (ubtake, periplasm), EC 3.6.3.2
   ATP [cytosol] + H2O [cytosol] + Magnesium [periplasm] → ADP [cytosol] + H+ [cytosol] + Magnesium [cytosol] + Phosphate [cytosol]
   Genes: WP_081728130.1

12. Molybdate transport via ABC system (periplasm), EC 3.6.3.29
   ATP [cytosol] + H2O [cytosol] + Molybdate [periplasm] → ADP [cytosol] + H+ [cytosol] + Molybdate [cytosol] + Phosphate [cytosol]
   Genes: WP_035339823.1 and WP_035339825.1 and WP_035339827.1 and WP_035339829.1

13. Sodium transport out via proton antiport (cytoplasm to periplasm)
   Sodium [cytosol] + H+ [periplasm] → H+ [cytosol] + Sodium [periplasm]
   Genes: WP_035347113.1

14. Ammonia reversible transport (periplasm)
   Ammonium [periplasm] ⇌ Ammonium [cytosol]
   Genes: none (spontaneous)

15. O2 transport via diffusion (periplasm)
   O2 [periplasm] ⇌ O2 [cytosol]
   Genes: none (spontaneous)

16. Sulfate transport via ABC system (periplasm), EC 3.6.3.25
   ATP [cytosol] + H2O [cytosol] + Sulfate [periplasm] → ADP [cytosol] + H+ [cytosol] + Phosphate [cytosol] + Sulfate [cytosol]
   Genes: WP_035339823.1 and WP_035339825.1 and WP_035339827.1 and WP_035339829.1

17. Thiosulfate transport via ABC system (periplasm), EC 3.6.3.25
   ATP [cytosol] + H2O [cytosol] + Thiosulfate [periplasm] → ADP [cytosol] + H+ [cytosol] + Phosphate [cytosol] + Thiosulfate [cytosol]
   Genes: WP_035339823.1 and WP_035339825.1 and WP_035339827.1 and WP_035339829.1

Subsystem: Inorganic Ion Transport and Metabolism